MapMan bin: Lipid metabolism > sphingolipid biosynthesis > glycosylinositol phosphorylceramide (GIPC) biosynthesis > inositol phosphorylceramide synthase (IPCS)
Species: Fragaria vesca
Database: MapMan bin assignment (PLAZA 5.0)
Identifier: 5.4.14.1
Parent bin: Lipid metabolism > sphingolipid biosynthesis > glycosylinositol phosphorylceramide (GIPC) biosynthesis

Genes assigned to this bin (2):
- FvH4_6g12480
- FvH4_3g37390
